Organism: Thalassomonas viridans XOM25, genome GCF_000948985.2 (Gammaproteobacteria); 12 of 16 orthologous groups of one pathway present.

- RsmA, 16S rRNA A1518 and A1519 N6-dimethyltransferase RsmA/KsgA/DIM1 (COG0030; EC 2.1.1.182): SG34_RS27040 (WP_044841230.1, 270 aa)
  adenosine(1518)/adenosine(1519) in 16S rRNA + 4 S-adenosyl-L-methionine = N(6)-dimethyladenosine(1518)/N(6)-dimethyladenosine(1519) in 16S rRNA + 4 S-adenosyl-L-homocysteine + 4 H(+)
- RsmB, 16S rRNA C967 or C1407 C5-methylase, RsmB/RsmF family (COG0144; EC 2.1.1.176): SG34_RS29565 (WP_044838924.1, 432 aa)
  cytidine(967) in 16S rRNA + S-adenosyl-L-methionine = 5-methylcytidine(967) in 16S rRNA + S-adenosyl-L-homocysteine + H(+)
- RsmC, 16S rRNA G1207 or 23S rRNA G1835 methylase RsmC/RlmG (COG2813; EC 2.1.1.172;EC 2.1.1.174): SG34_RS24575 (WP_044841384.1, 379 aa), SG34_RS27360 (WP_063890900.1, 346 aa)
  guanosine(1207) in 16S rRNA + S-adenosyl-L-methionine = N(2)-methylguanosine(1207) in 16S rRNA + S-adenosyl-L-homocysteine + H(+); guanosine(1835) in 23S rRNA + S-adenosyl-L-methionine = N(2)-methylguanosine(1835) in 23S rRNA + S-adenosyl-L-homocysteine + H(+)
- RsmD, 16S rRNA G966 N2-methylase RsmD (COG0742; EC 2.1.1.171): SG34_RS00515 (WP_044838412.1, 200 aa)
  guanosine(966) in 16S rRNA + S-adenosyl-L-methionine = N(2)-methylguanosine(966) in 16S rRNA + S-adenosyl-L-homocysteine + H(+)
- RsmE, 16S rRNA U1498 N3-methylase RsmE (COG1385; EC 2.1.1.193): SG34_RS06930 (WP_044837276.1, 248 aa)
  uridine(1498) in 16S rRNA + S-adenosyl-L-methionine = N(3)-methyluridine(1498) in 16S rRNA + S-adenosyl-L-homocysteine + H(+)
- RsmG, 16S rRNA G527 N7-methylase RsmG (COG0357; EC 2.1.1.170): SG34_RS00045 (WP_044840211.1, 209 aa)
  guanosine(527) in 16S rRNA + S-adenosyl-L-methionine = N(7)-methylguanosine(527) in 16S rRNA + S-adenosyl-L-homocysteine
- RmsH, 16S rRNA C1402 N4-methylase RsmH (COG0275; EC 2.1.1.199): SG34_RS03565 (WP_044840506.1, 312 aa)
  cytidine(1402) in 16S rRNA + S-adenosyl-L-methionine = N(4)-methylcytidine(1402) in 16S rRNA + S-adenosyl-L-homocysteine + H(+)
- RsmI, 16S rRNA C1402 (ribose-2'-O) methylase RsmI (COG0313; EC 2.1.1.198): SG34_RS04240 (WP_044838637.1, 284 aa)
  cytidine(1402) in 16S rRNA + S-adenosyl-L-methionine = 2'-O-methylcytidine(1402) in 16S rRNA + S-adenosyl-L-homocysteine + H(+)
- RimM, 16S rRNA maturation factor RimM (COG0806): SG34_RS06220 (WP_044839470.1, 173 aa)
- RsuA, 16S rRNA U516 or 23S rRNA U2605 pseudouridylate synthase RsuA (COG1187; EC 5.4.99.19): SG34_RS01310 (WP_044841120.1, 244 aa), SG34_RS02315 (WP_201778191.1, 337 aa), SG34_RS11935 (WP_044841886.1, 287 aa), SG34_RS13655 (WP_044841351.1, 209 aa), SG34_RS15605 (WP_236701281.1, 179 aa), SG34_RS19225 (WP_044841830.1, 230 aa)
  uridine(516) in 16S rRNA = pseudouridine(516) in 16S rRNA
- YbeY, 16S rRNA maturation RNase YbeY (COG0319): SG34_RS08235 (WP_044842086.1, 151 aa)
- RlmE, 16S rRNA U1369 methylase RlmE/FtsJ (COG0293): SG34_RS17820 (WP_044837478.1, 209 aa)
Not found in this genome: IMP4 (COG2136), Nop10 (COG2260), Tsr3 (COG2042), GAR1 (COG3277)

Pathway or system: 16S rRNA modification.
